Organism: Limosilactobacillus secaliphilus. Proteins placed by automatic annotation (unreviewed entries).

Sub-pathway: D-ribose 5-phosphate from D-ribulose 5-phosphate (non-oxidative stage)
Step 1 of 1: ribose-5-phosphate isomerase (EC 5.3.1.6). Genes: rpiA (IV45_GL001355, A0A0R2I7J9)
  aldehydo-D-ribose 5-phosphate = D-ribulose 5-phosphate [RHEA:14657]

Sub-pathway: D-ribulose 5-phosphate from D-glucose 6-phosphate (oxidative stage)
Step 1 of 3: glucose-6-phosphate dehydrogenase (NADP(+)) (EC 1.1.1.49); glucose-6-phosphate dehydrogenase [NAD(P)(+)] (EC 1.1.1.363). Genes: zwf (IV45_GL000911, A0A0R2I011)
  D-glucose 6-phosphate + NADP(+) = 6-phospho-D-glucono-1,5-lactone + NADPH + H(+) [RHEA:15841]
Step 3 of 3: phosphogluconate dehydrogenase (NADP(+)-dependent, decarboxylating) (EC 1.1.1.44). Genes: IV45_GL000942 (A0A0R2I169)
  6-phospho-D-gluconate + NADP(+) = D-ribulose 5-phosphate + CO2 + NADPH [RHEA:10116]

Pathway: pentose phosphate pathway (carbohydrate degradation) in Limosilactobacillus secaliphilus.
